Valine, leucine and isoleucine degradation in Nioella nitratireducens SSW136
Subsystem of EMBL GEMs Nioella nitratireducens SSW136, a genome-scale metabolic model of Nioella nitratireducens SSW136. It holds 5 reactions and 2 genes.
The model file names no subsystems; reactions are grouped by the subsystem or pathway that their identifiers have in BiGG, VMH, KEGG or MetaCyc, so a group may be only a fragment of its pathway.

- H2O + 2-Methylprop-2-enoyl-CoA → (S)-3-Hydroxyisobutyryl-CoA in the cytosol. 3-hydroxyacyl-CoA dehydratase (3-hydroxyisobutyryl-CoA) (mitochondria) (EC 4.2.1.17), no gene assigned.
- H2O + Trans-2-Methylbut-2-enoyl-CoA ⇌ (S)-3-Hydroxy-2-methylbutyryl-CoA in the cytosol. 2 Methylprop 2 enoyl CoA  2 Methylbut 2 enoyl CoA (EC 4.2.1.17), encoded by WP_071674676.1.
- NAD+ + (S)-3-Hydroxy-2-methylbutyryl-CoA ⇌ H+ + NADH + 2-Methyl-3-acetoacetyl-CoA in the cytosol. 3 hydroxyacyl CoA dehydrogenase  2 Methylacetoacetyl CoA (EC 1.1.1.35), no gene assigned.
- CoA + 2-Methyl-3-acetoacetyl-CoA → Acetyl-CoA + Propanoyl-CoA in the cytosol. 2-Methylacetyl-CoA thiolase (EC 2.3.1.9), encoded by WP_071672990.1.
- (S)-3-Methyl-2-oxopentanoate + CoA + NAD+ → CO2 + NADH + 2-Methylbutanoyl-CoA in the cytosol. 2-oxoisovalerate dehydrogenase (acylating; 3-methyl-2-oxopentanoate) (EC 1.2.1.25), no gene assigned.